# Fructose and mannose metabolism - Dolichospermum compactum
KEGG pathway dcm00051
Organism: Dolichospermum compactum (Prokaryotes > Bacteria > Cyanobacteriota > Dolichospermum)
Projected from a reference pathway through KEGG orthologs, so not all of it need apply to this organism.
Only part of this genome's gene assignments is listed here.
Class: Metabolism > Carbohydrate metabolism

[GDP-Man biosynthesis, Fru-6P => GDP-Man (module M01000, complete in this genome)]
(1) D-Fructose 6-phosphate <=> D-Mannose 6-phosphate. D-Mannose 6-phosphate <=> D-Fructose 6-phosphate (R00772, EC 5.3.1.8). Catalysed by mannose-6-phosphate isomerase: NIES806_44760.
(2) D-Mannose 6-phosphate <=> D-Mannose 1-phosphate (R01818, EC 5.4.2.8). Catalysed by mannose-1-phosphate guanylyltransferase / phosphomannomutase: NIES806_01360.
(3) D-Mannose 1-phosphate => GDP-mannose. GTP + D-Mannose 1-phosphate <=> Diphosphate + GDP-mannose (R00885, EC 2.7.7.13). Catalysed by mannose-1-phosphate guanylyltransferase: NIES806_26550; mannose-1-phosphate guanylyltransferase: NIES806_14420; mannose-1-phosphate guanylyltransferase / phosphomannomutase: NIES806_01360.

[GDP-L-Fuc biosynthesis, GDP-Man => GDP-L-Fuc (module M01016, complete in this genome)]
(1) GDP-mannose => GDP-4-dehydro-6-deoxy-D-mannose. GDP-mannose <=> GDP-4-dehydro-6-deoxy-D-mannose + H2O (R00888, EC 4.2.1.47). Catalysed by GDPmannose 4,6-dehydratase: NIES806_33190, NIES806_41140.
(2) GDP-4-dehydro-6-deoxy-D-mannose => GDP-L-fucose. GDP-L-fucose + NADP+ <=> GDP-4-dehydro-6-deoxy-D-mannose + NADPH + H+ (R05692, EC 1.1.1.271). Catalysed by GDP-L-fucose synthase: NIES806_33200.

[Further reactions]
- D-Fructose => D-Fructose 6-phosphate. ATP + D-Fructose <=> ADP + D-Fructose 6-phosphate (R00760, EC 2.7.1.4). Catalysed by fructokinase: NIES806_19730.
- D-Fructose 6-phosphate => D-Fructose 1,6-bisphosphate. ATP + D-Fructose 6-phosphate <=> ADP + D-Fructose 1,6-bisphosphate (R00756, EC 2.7.1.11). Catalysed by ATP-dependent phosphofructokinase / diphosphate-dependent phosphofructokinase: pfkA (NIES806_24820).
- D-Fructose 1,6-bisphosphate => D-Fructose 6-phosphate. D-Fructose 1,6-bisphosphate + H2O <=> D-Fructose 6-phosphate + Orthophosphate (R00762, EC 3.1.3.11). Catalysed by fructose-1,6-bisphosphatase I: fbp (NIES806_42890); fructose-1,6-bisphosphatase II / sedoheptulose-1,7-bisphosphatase: NIES806_21610.
- D-Fructose 6-phosphate <=> D-Fructose 1,6-bisphosphate. Diphosphate + D-Fructose 6-phosphate <=> Orthophosphate + D-Fructose 1,6-bisphosphate (R00764, EC 2.7.1.90). Catalysed by ATP-dependent phosphofructokinase / diphosphate-dependent phosphofructokinase: pfkA.
- D-Fructose 1,6-bisphosphate <=> D-Glyceraldehyde 3-phosphate. D-Fructose 1,6-bisphosphate <=> Glycerone phosphate + D-Glyceraldehyde 3-phosphate (R01068, EC 4.1.2.13). Catalysed by fructose-bisphosphate aldolase, class II: NIES806_05900.
- D-Glyceraldehyde 3-phosphate <=> Glycerone phosphate (R01015, EC 5.3.1.1). Catalysed by triosephosphate isomerase (TIM): NIES806_34510.
- D-Fructose 1-phosphate <=> Glycerone phosphate + D-Glyceraldehyde (R02568, EC 4.1.2.13). Catalysed by fructose-bisphosphate aldolase, class II: NIES806_05900.
- D-Sorbitol <=> D-Fructose. D-Sorbitol + NAD+ <=> D-Fructose + NADH + H+ (R00875, EC 1.1.1.14). Catalysed by L-iditol 2-dehydrogenase: NIES806_27730, NIES806_37590.

[Modules complete in this genome]
- GDP-L-Fuc biosynthesis, GDP-Man => GDP-L-Fuc (M01016)
- GDP-Man biosynthesis, Fru-6P => GDP-Man (M01000)
